Organism: Corynebacterium camporealensis. Proteins placed by automatic annotation (unreviewed entries).

Sub-pathway: UDP-alpha-D-glucuronate from UDP-alpha-D-glucose
Step 1 of 1: UDP-glucose 6-dehydrogenase (EC 1.1.1.22). Genes: UL81_10545 (A0A0F6QZT7), UL81_05285 (A0A0F6TAE3)
  UDP-alpha-D-glucose + 2 NAD(+) + H2O = UDP-alpha-D-glucuronate + 2 NADH + 3 H(+) [RHEA:23596]

Pathway: UDP-alpha-D-glucuronate biosynthesis (nucleotide-sugar biosynthesis) in Corynebacterium camporealensis.
